Alpha-ribazole biosynthesis in Ornithinimicrobium avium

Class: Nucleoside biosynthesis. Proteins placed by automatic annotation (unreviewed entries).

Sub-pathway: alpha-ribazole from 5,6-dimethylbenzimidazole
Step 1 of 2: nicotinate-nucleotide--dimethylbenzimidazole phosphoribosyltransferase (EC 2.4.2.21). Genes: cobT (DV701_11635, A0A345NNS7)
  5,6-dimethylbenzimidazole + nicotinate beta-D-ribonucleotide = alpha-ribazole 5'-phosphate + nicotinate + H(+) [RHEA:11196]
